# Citrate cycle (TCA cycle) - Collimonas arenae
KEGG pathway care00020
Organism: Collimonas arenae (Prokaryotes > Bacteria > Betaproteobacteria > Collimonas)
The steps and any description are KEGG's general ones. This genome's genes are matched to them by orthology.
Class: Metabolism > Carbohydrate metabolism

The citrate cycle (TCA cycle, Krebs cycle) is an important aerobic pathway for the final steps of the oxidation of carbohydrates and fatty acids. The cycle starts with acetyl-CoA, the activated form of acetate, derived from glycolysis and pyruvate oxidation for carbohydrates and from beta oxidation of fatty acids. The two-carbon acetyl group in acetyl-CoA is transferred to the four-carbon compound of oxaloacetate to form the six-carbon compound of citrate. In a series of reactions two carbons in citrate are oxidized to CO2 and the reaction pathway supplies NADH for use in the oxidative phosphorylation and other metabolic processes. The pathway also supplies important precursor metabolites including 2-oxoglutarate. At the end of the cycle the remaining four-carbon part is transformed back to oxaloacetate. According to the genome sequence data, many organisms seem to lack genes for the full cycle, but contain genes for specific segments.

Citrate cycle (TCA cycle, Krebs cycle) (module M00009, complete in this genome):
1. Acetyl-CoA + Oxaloacetate <=> Citrate. Citrate + CoA <=> Acetyl-CoA + H2O + Oxaloacetate (R00351, EC 2.3.3.1, 2.3.3.5). Catalysed by citrate synthase: LT85_3106, LT85_3593, LT85_2896; 2-methylcitrate synthase: LT85_3288.
2. Citrate <=> Isocitrate. Citrate <=> cis-Aconitate + H2O (R01325, EC 4.2.1.3). Catalysed by aconitate hydratase: LT85_2906. Then: Isocitrate <=> cis-Aconitate + H2O (R01900, EC 4.2.1.3). Catalysed by aconitate hydratase: LT85_2906. Alternatively: Citrate <=> Isocitrate (R01324, EC 4.2.1.3). Catalysed by aconitate hydratase: LT85_2906.
3. Isocitrate => 2-Oxoglutarate. Isocitrate + NADP+ <=> Oxalosuccinate + NADPH + H+ (R01899, EC 1.1.1.42). Catalysed by isocitrate dehydrogenase: LT85_1716, LT85_1229. Then: Oxalosuccinate <=> 2-Oxoglutarate + CO2 (R00268, EC 1.1.1.42). Catalysed by isocitrate dehydrogenase: LT85_1716, LT85_1229. Alternatively: Isocitrate + NADP+ <=> 2-Oxoglutarate + CO2 + NADPH + H+ (R00267, EC 1.1.1.42). Catalysed by isocitrate dehydrogenase: LT85_1716, LT85_1229.
4. 2-Oxoglutarate + Enzyme N6-(lipoyl)lysine => [Dihydrolipoyllysine-residue succinyltransferase] S-succinyldihydrolipoyllysine. 2-Oxoglutarate + Thiamin diphosphate <=> 3-Carboxy-1-hydroxypropyl-ThPP + CO2 (R00621, EC 1.2.4.2). Catalysed by 2-oxoglutarate dehydrogenase E1 component: LT85_2895. Then: 3-Carboxy-1-hydroxypropyl-ThPP + Enzyme N6-(lipoyl)lysine <=> [Dihydrolipoyllysine-residue succinyltransferase] S-succinyldihydrolipoyllysine + Thiamin diphosphate (R03316, EC 1.2.4.2). Catalysed by 2-oxoglutarate dehydrogenase E1 component: LT85_2895. Alternatively: 2-Oxoglutarate + Enzyme N6-(lipoyl)lysine <=> [Dihydrolipoyllysine-residue succinyltransferase] S-succinyldihydrolipoyllysine + CO2 (R01700, EC 1.2.4.2). Catalysed by 2-oxoglutarate dehydrogenase E1 component: LT85_2895.
5. [Dihydrolipoyllysine-residue succinyltransferase] S-succinyldihydrolipoyllysine <=> Succinyl-CoA + Enzyme N6-(dihydrolipoyl)lysine. Succinyl-CoA + Enzyme N6-(dihydrolipoyl)lysine <=> CoA + [Dihydrolipoyllysine-residue succinyltransferase] S-succinyldihydrolipoyllysine (R02570, EC 2.3.1.61). Catalysed by 2-oxoglutarate dehydrogenase E2 component (dihydrolipoamide succinyltransferase): LT85_2894.
6. Enzyme N6-(dihydrolipoyl)lysine <=> Enzyme N6-(lipoyl)lysine. Enzyme N6-(dihydrolipoyl)lysine + NAD+ <=> Enzyme N6-(lipoyl)lysine + NADH + H+ (R07618, EC 1.8.1.4). Catalysed by dihydrolipoyl dehydrogenase: LT85_4069, LT85_2893.
7. Succinyl-CoA <=> Succinate. ATP + Succinate + CoA <=> ADP + Orthophosphate + Succinyl-CoA (R00405, EC 6.2.1.5). Catalysed by succinyl-CoA synthetase alpha subunit: LT85_4346; succinyl-CoA synthetase beta subunit: LT85_4347.
8. Succinate <=> Fumarate. Quinone + Succinate <=> Hydroquinone + Fumarate (R02164, EC 1.3.5.1). Catalysed by succinate dehydrogenase flavoprotein subunit: LT85_2899; succinate dehydrogenase iron-sulfur subunit: LT85_2898; succinate dehydrogenase cytochrome b subunit: LT85_2901; succinate dehydrogenase membrane anchor subunit: LT85_2900.
9. Fumarate <=> (S)-Malate. (S)-Malate <=> Fumarate + H2O (R01082, EC 4.2.1.2). Catalysed by fumarate hydratase, class I: LT85_3866; fumarate hydratase, class II: LT85_3630.
10. (S)-Malate <=> Oxaloacetate. (S)-Malate + NAD+ <=> Oxaloacetate + NADH + H+ (R00342, EC 1.1.1.37). Catalysed by malate dehydrogenase: LT85_2903.

Pyruvate oxidation, pyruvate => acetyl-CoA (module M00307, complete in this genome):
1. Pyruvate + Thiamin diphosphate => 2-(alpha-Hydroxyethyl)thiamine diphosphate. Pyruvate + Thiamin diphosphate <=> 2-(alpha-Hydroxyethyl)thiamine diphosphate + CO2 (R00014, EC 1.2.4.1). Catalysed by pyruvate dehydrogenase E1 component: LT85_3585, LT85_4072.
2. 2-(alpha-Hydroxyethyl)thiamine diphosphate + Enzyme N6-(lipoyl)lysine <=> [Dihydrolipoyllysine-residue acetyltransferase] S-acetyldihydrolipoyllysine + Thiamin diphosphate (R03270, EC 1.2.4.1). Catalysed by pyruvate dehydrogenase E1 component: LT85_3585, LT85_4072.
3. [Dihydrolipoyllysine-residue acetyltransferase] S-acetyldihydrolipoyllysine <=> Acetyl-CoA + Enzyme N6-(dihydrolipoyl)lysine. Acetyl-CoA + Enzyme N6-(dihydrolipoyl)lysine <=> CoA + [Dihydrolipoyllysine-residue acetyltransferase] S-acetyldihydrolipoyllysine (R02569, EC 2.3.1.12). Catalysed by pyruvate dehydrogenase E2 component (dihydrolipoyllysine-residue acetyltransferase): LT85_4071.
Alternative to steps 1-3: Pyruvate => Acetyl-CoA. Pyruvate + CoA + NAD+ <=> Acetyl-CoA + CO2 + NADH + H+ (R00209, EC 1.2.1.104). Catalysed by pyruvate dehydrogenase E1 component: LT85_3585, LT85_4072; dihydrolipoyl dehydrogenase: LT85_4069, LT85_2893; pyruvate dehydrogenase E2 component (dihydrolipoyllysine-residue acetyltransferase): LT85_4071.
4. Enzyme N6-(dihydrolipoyl)lysine <=> Enzyme N6-(lipoyl)lysine. Reaction R07618 (LT85_4069, LT85_2893), as in step 6 of module M00009.

Further reactions:
Oxaloacetate => Phosphoenolpyruvate. GTP + Oxaloacetate <=> GDP + Phosphoenolpyruvate + CO2 (R00431, EC 4.1.1.32). Catalysed by phosphoenolpyruvate carboxykinase (GTP): LT85_4986.
Oxaloacetate => Phosphoenolpyruvate. ITP + Oxaloacetate <=> IDP + Phosphoenolpyruvate + CO2 (R00726, EC 4.1.1.32). Catalysed by phosphoenolpyruvate carboxykinase (GTP): LT85_4986.

Compounds on the reference map, across all species:
Pyruvate; Acetyl-CoA; 2-Oxoglutarate; Oxaloacetate; Succinate; Thiamin diphosphate; Phosphoenolpyruvate; Succinyl-CoA; Fumarate; (S)-Malate; Citrate; Isocitrate; cis-Aconitate; 2-(alpha-Hydroxyethyl)thiamine diphosphate; Oxalosuccinate; 3-Carboxy-1-hydroxypropyl-ThPP; Enzyme N6-(lipoyl)lysine; Enzyme N6-(dihydrolipoyl)lysine; [Dihydrolipoyllysine-residue succinyltransferase] S-succinyldihydrolipoyllysine; [Dihydrolipoyllysine-residue acetyltransferase] S-acetyldihydrolipoyllysine

Modules complete in this genome:
Citrate cycle, first carbon oxidation, oxaloacetate => 2-oxoglutarate (M00010)
Citrate cycle, second carbon oxidation, 2-oxoglutarate => oxaloacetate (M00011)
Gluconeogenesis, oxaloacetate => fructose-6P (M00003)
Citrate cycle (TCA cycle, Krebs cycle) (M00009)
Pyruvate oxidation, pyruvate => acetyl-CoA (M00307)
Methylcitrate cycle (M00982)

Related pathways:
Glycolysis / Gluconeogenesis; Ascorbate and aldarate metabolism; Fatty acid biosynthesis; Fatty acid degradation; Oxidative phosphorylation; Arginine biosynthesis; Alanine, aspartate and glutamate metabolism; Valine, leucine and isoleucine degradation; Tyrosine metabolism; D-Amino acid metabolism; Glyoxylate and dicarboxylate metabolism
